Pathway: Ubiquinone and other terpenoid-quinone biosynthesis - Vibrio furnissii
KEGG pathway vfu00130
Organism: Vibrio furnissii (Prokaryotes > Bacteria > other Gammaproteobacteria > Vibrio)
Projected from a reference pathway through KEGG orthologs, so not all of it need apply to this organism.
Class: Metabolism > Metabolism of cofactors and vitamins

Ubiquinone (UQ), also called coenzyme Q, and plastoquinone (PQ) are electron carriers in oxidative phosphorylation and photosynthesis, respectively. The quinoid nucleus of ubiquinone is derived from the shikimate pathway; 4-hydroxybenzoate is directly formed from chorismate in bacteria, while it can be formed from either chorismate or tyrosine in yeast. The following biosynthesis of terpenoid moiety involves reactions of prenylation, decarboxylation, and three hydroxylations alternating with three methylations. The order of these reactions are somewhat different between bacteria and yeast. Phylloquinone (vitamin K1), menaquinone (vitamin K2), and tocopherol (vitamin E) are fat-soluble vitamins. Phylloquinone is a compound present in all photosynthetic plants serving as a cofactor for photosystem I-mediated electron transport. Menaquinone is an obligatory component of the electron-transfer pathway in bacteria.

[Menaquinone biosynthesis, chorismate (+ polyprenyl-PP) => menaquinol (module M00116, complete in this genome)]
1. Chorismate <=> Isochorismate (R01717, EC 5.4.4.2). Catalysed by isochorismate synthase: vfu_A01469; menaquinone-specific isochorismate synthase: vfu_A01338.
2. Isochorismate => 2-Succinyl-5-enolpyruvyl-6-hydroxy-3-cyclohexene-1-carboxylate. Isochorismate + 2-Oxoglutarate <=> 2-Succinyl-5-enolpyruvyl-6-hydroxy-3-cyclohexene-1-carboxylate + CO2 (R08165, EC 2.2.1.9). Catalysed by 2-succinyl-5-enolpyruvyl-6-hydroxy-3-cyclohexene-1-carboxylate synthase: vfu_A01339.
3. 2-Succinyl-5-enolpyruvyl-6-hydroxy-3-cyclohexene-1-carboxylate => (1R,6R)-6-Hydroxy-2-succinylcyclohexa-2,4-diene-1-carboxylate. 2-Succinyl-5-enolpyruvyl-6-hydroxy-3-cyclohexene-1-carboxylate <=> (1R,6R)-6-Hydroxy-2-succinylcyclohexa-2,4-diene-1-carboxylate + Pyruvate (R08166, EC 4.2.99.20). Catalysed by 2-succinyl-6-hydroxy-2,4-cyclohexadiene-1-carboxylate synthase: vfu_A01340.
4. (1R,6R)-6-Hydroxy-2-succinylcyclohexa-2,4-diene-1-carboxylate => 2-Succinylbenzoate. 2-Succinylbenzoate + H2O <=> (1R,6R)-6-Hydroxy-2-succinylcyclohexa-2,4-diene-1-carboxylate (R04031, EC 4.2.1.113). Catalysed by o-succinylbenzoate synthase: vfu_A01343.
5. 2-Succinylbenzoate => 2-Succinylbenzoyl-CoA. ATP + 2-Succinylbenzoate + CoA <=> AMP + Diphosphate + 2-Succinylbenzoyl-CoA (R04030, EC 6.2.1.26). Catalysed by o-succinylbenzoate---CoA ligase: vfu_A01344.
6. 2-Succinylbenzoyl-CoA <=> 1,4-Dihydroxy-2-naphthoyl-CoA. 2-Succinylbenzoyl-CoA <=> 1,4-Dihydroxy-2-naphthoyl-CoA + H2O (R07263, EC 4.1.3.36). Catalysed by naphthoate synthase: vfu_A01341.
7. 1,4-Dihydroxy-2-naphthoyl-CoA => 1,4-Dihydroxy-2-naphthoate. 1,4-Dihydroxy-2-naphthoyl-CoA + H2O <=> 1,4-Dihydroxy-2-naphthoate + CoA (R07262, EC 3.1.2.28). Catalysed by 1,4-dihydroxy-2-naphthoyl-CoA hydrolase: vfu_B00235.
8. 1,4-Dihydroxy-2-naphthoate + all-trans-Polyprenyl diphosphate => Demethylmenaquinol. all-trans-Polyprenyl diphosphate + 1,4-Dihydroxy-2-naphthoate <=> Demethylmenaquinol + Diphosphate + CO2 (R10757, EC 2.5.1.74). Catalysed by 1,4-dihydroxy-2-naphthoate polyprenyltransferase: vfu_A00592.
9. Demethylmenaquinol => Menaquinol. Demethylmenaquinol + S-Adenosyl-L-methionine <=> Menaquinol + S-Adenosyl-L-homocysteine (R09736, EC 2.1.1.163). Catalysed by demethylmenaquinone methyltransferase / 2-methoxy-6-polyprenyl-1,4-benzoquinol methylase: vfu_A00410.

[Ubiquinone biosynthesis, prokaryotes, chorismate (+ polyprenyl-PP) => ubiquinol (module M00117, complete in this genome)]
1. Chorismate <=> 4-Hydroxybenzoate. 4-Hydroxybenzoate + Pyruvate <=> Chorismate (R01302, EC 4.1.3.40). Catalysed by chorismate lyase: vfu_A00474.
2. 4-Hydroxybenzoate + all-trans-Polyprenyl diphosphate => 4-Hydroxy-3-polyprenylbenzoate. all-trans-Polyprenyl diphosphate + 4-Hydroxybenzoate <=> 4-Hydroxy-3-polyprenylbenzoate + Diphosphate (R05000, EC 2.5.1.39). Catalysed by 4-hydroxybenzoate polyprenyltransferase: vfu_A00475.
3. 4-Hydroxy-3-polyprenylbenzoate => 2-Polyprenylphenol. 2-Polyprenylphenol + CO2 <=> 4-Hydroxy-3-polyprenylbenzoate (R04985, EC 4.1.1.98). Catalysed by 4-hydroxy-3-polyprenylbenzoate decarboxylase: vfu_A00056; flavin prenyltransferase: vfu_A00722.
4. 2-Polyprenylphenol => 2-Polyprenyl-6-hydroxyphenol. 2-Polyprenylphenol + NADPH + H+ + Oxygen <=> 2-Polyprenyl-6-hydroxyphenol + NADP+ + H2O (R08768, EC 1.14.13.240). Catalysed by 2-polyprenylphenol 6-hydroxylase: vfu_A00822.
5. 2-Polyprenyl-6-hydroxyphenol => 2-Polyprenyl-6-methoxyphenol. 2-Polyprenyl-6-hydroxyphenol + S-Adenosyl-L-methionine <=> 2-Polyprenyl-6-methoxyphenol + S-Adenosyl-L-homocysteine (R08769, EC 2.1.1.222). Catalysed by 2-polyprenyl-6-hydroxyphenyl methylase / 3-demethylubiquinone-9 3-methyltransferase: vfu_A01741.
6. 2-Polyprenyl-6-methoxyphenol => 2-Methoxy-6-all-trans-polyprenyl-1,4-benzoquinol. 2-Polyprenyl-6-methoxyphenol + Oxygen <=> 2-Methoxy-6-all-trans-polyprenyl-1,4-benzoquinol + H2O (R12658, EC 1.14.13.-). Catalysed by 2-octaprenyl-6-methoxyphenol hydroxylase: vfu_A00821.
7. 2-Methoxy-6-all-trans-polyprenyl-1,4-benzoquinol => 5-Methoxy-2-methyl-3-(all-trans-polyprenyl)benzene-1,4-diol. S-Adenosyl-L-methionine + 2-Methoxy-6-all-trans-polyprenyl-1,4-benzoquinol <=> S-Adenosyl-L-homocysteine + 5-Methoxy-2-methyl-3-(all-trans-polyprenyl)benzene-1,4-diol (R09737, EC 2.1.1.201). Catalysed by demethylmenaquinone methyltransferase / 2-methoxy-6-polyprenyl-1,4-benzoquinol methylase: vfu_A00410.
8. 5-Methoxy-2-methyl-3-(all-trans-polyprenyl)benzene-1,4-diol => 3-Demethylubiquinol. 5-Methoxy-2-methyl-3-(all-trans-polyprenyl)benzene-1,4-diol + Reduced acceptor + Oxygen <=> 3-Demethylubiquinol + Acceptor + H2O (R12067, EC 1.14.99.60). Catalysed by 3-demethoxyubiquinol 3-hydroxylase: vfu_A02639.
9. 3-Demethylubiquinol => Ubiquinol. S-Adenosyl-L-methionine + 3-Demethylubiquinol <=> S-Adenosyl-L-homocysteine + Ubiquinol (R12657, EC 2.1.1.64). Catalysed by 2-polyprenyl-6-hydroxyphenyl methylase / 3-demethylubiquinone-9 3-methyltransferase: vfu_A01741.

[Further reactions]
- Phylloquinone => Phylloquinol. Phylloquinone + NADH + H+ <=> Phylloquinol + NAD+ (R03816, EC 1.6.5.2). Catalysed by NAD(P)H dehydrogenase (quinone): vfu_A01153, vfu_A02916; NAD(P)H dehydrogenase (quinone): vfu_B00463, vfu_B00748.
- Links 2-Polyprenyl-3-methyl-6-methoxy-1,4-benzoquinone and 2-Polyprenyl-3-methyl-5-hydroxy-6-methoxy-1,4-benzoquinone. 2-Polyprenyl-3-methyl-6-methoxy-1,4-benzoquinone + Reduced acceptor + Oxygen <=> 2-Polyprenyl-3-methyl-5-hydroxy-6-methoxy-1,4-benzoquinone + Acceptor + H2O (R08775, EC 1.14.13.-). Catalysed by 3-demethoxyubiquinol 3-hydroxylase: vfu_A02639.
- Menaquinone => Menaquinol. Menaquinone + H+ + NADH <=> Menaquinol + NAD+ (R02964, EC 1.6.5.2). Catalysed by NAD(P)H dehydrogenase (quinone): vfu_A01153, vfu_A02916; NAD(P)H dehydrogenase (quinone): vfu_B00463, vfu_B00748.
- 3-(4-Hydroxyphenyl)pyruvate => Homogentisate. 3-(4-Hydroxyphenyl)pyruvate + Oxygen <=> Homogentisate + CO2 (R02521, EC 1.13.11.27). Catalysed by 4-hydroxyphenylpyruvate dioxygenase: vfu_A01827.
- 2-Polyprenyl-6-methoxyphenol + Oxygen <=> 2-Polyprenyl-6-methoxy-1,4-benzoquinone + H2O (R08773, EC 1.14.13.-). Catalysed by 2-octaprenyl-6-methoxyphenol hydroxylase: vfu_A00821.
- 2-Polyprenyl-6-methoxy-1,4-benzoquinone + S-Adenosyl-L-methionine <=> 2-Polyprenyl-3-methyl-6-methoxy-1,4-benzoquinone + S-Adenosyl-L-homocysteine (R08774). Catalysed by demethylmenaquinone methyltransferase / 2-methoxy-6-polyprenyl-1,4-benzoquinol methylase: vfu_A00410.

[Compounds on the reference map, across all species]
L-Tyrosine; 4-Hydroxybenzoate; p-Coumaroyl-CoA; Chorismate; Geranyl diphosphate; Geranylgeranyl diphosphate; Ubiquinol; trans-Cinnamate; Homogentisate; 4-Coumarate; Menaquinone; Isochorismate; 3-(4-Hydroxyphenyl)pyruvate; Phylloquinone; alpha-Tocopherol; gamma-Tocopherol; 2-Succinylbenzoate; 4-Hydroxybenzoyl-CoA; 2-Succinylbenzoyl-CoA; Phylloquinol; 1,4-Dihydroxy-2-naphthoate; (R)-3-(4-Hydroxyphenyl)lactate; 4-(beta-D-Glucosyloxy)benzoate; all-trans-Nonaprenyl diphosphate; Phytyl diphosphate; 2-Polyprenylphenol; (1R,6R)-6-Hydroxy-2-succinylcyclohexa-2,4-diene-1-carboxylate; Menaquinol; all-trans-Polyprenyl diphosphate; 4-Hydroxy-3-polyprenylbenzoate; Vitamin K1 epoxide; Spirodilactone; Geranylhydroquinone; 2-Phytyl-1,4-naphthoquinone; delta-Tocopherol; beta-Tocopherol; alpha-Tocotrienol; beta-Tocotrienol; gamma-Tocotrienol; delta-Tocotrienol; 1,4-Dihydroxy-2-naphthoyl-CoA; 2-Methyl-6-phytylquinol; 2,3-Dimethyl-5-phytylquinol; 2-Succinyl-5-enolpyruvyl-6-hydroxy-3-cyclohexene-1-carboxylate; Plastoquinol-9; Futalosine; Dehypoxanthine futalosine; Cyclic dehypoxanthine futalosine; 1,4-Dihydroxy-6-naphthoate; Shikonin; 2-Polyprenyl-6-hydroxyphenol; 2-Polyprenyl-6-methoxyphenol; 3,4-Dihydroxy-5-polyprenylbenzoate; 3-Methoxy-4-hydroxy-5-polyprenylbenzoate; 2-Methyl-6-solanyl-1,4-benzoquinol; Geranyl-hydroxybenzoate; 3''-Hydroxy-geranylhydroquinone; Deoxyshikonin; Dihydroechinofuran; Dihydroshikonofuran; Demethylmenaquinol; 2-Methoxy-6-all-trans-polyprenyl-1,4-benzoquinol; 5-Methoxy-2-methyl-3-(all-trans-polyprenyl)benzene-1,4-diol; 2,3-Epoxymenaquinone; 6-Geranylgeranyl-2-methylbenzene-1,4-diol; 6-Geranylgeranyl-2,3-dimethylbenzene-1,4-diol; 3-[(1-Carboxyvinyl)oxy]benzoate; 6-Amino-6-deoxyfutalosine; Demethylphylloquinol; 3-Demethylubiquinol; 2-Carboxy-1,4-naphthoquinone

[Modules complete in this genome]
- Menaquinone biosynthesis, chorismate (+ polyprenyl-PP) => menaquinol (M00116)
- Ubiquinone biosynthesis, prokaryotes, chorismate (+ polyprenyl-PP) => ubiquinol (M00117)
- Ubiquinone biosynthesis, O2-independent, prokaryotes, chorismate (+ polyprenyl-PP) => ubiquinol (M00989)

[Related pathways]
- Oxidative phosphorylation; Phenylalanine, tyrosine and tryptophan biosynthesis; Terpenoid backbone biosynthesis
